AGORA2 Treponema vincentii F0403: Reactions with no subsystem
Organism: Treponema vincentii F0403
4 reactions.

- ADP [cytosol] + 4 H+ [periplasm] + phosphate [cytosol] -> ATP [cytosol] + H2O [cytosol] + 3 H+ [cytosol]. ATP synthase (four protons for one ATP), periplasmatic, no gene assigned.
- 2 H+ [cytosol] + 0.5 O2 [cytosol] + Ubiquinol-8 [cytosol] -> H2O [cytosol] + 2 H+ [periplasm] + Ubiquinone-8 [cytosol]. cytochrome oxidase bd (ubiquinol-8: 2 protons), periplasmatic, no gene assigned.
- Reduced ferredoxin + NADP+ -> Oxidized ferredoxin + H+ + NADPH in the cytosol. frdo (EC 1.18.1.2), no gene assigned.
- 0.0030965 10-Formyltetrahydrofolate + 0.0030965 2-Demethylmenaquinone 8 + 0.0030965 5-Methyltetrahydrofolate + 0.0030965 acyl carrier protein + 0.025011 Peptidoglycan polymer (n subunits) + 0.0030965 Adenosylcobalamin + 0.42793 L-alanine + 0.0030965 S-Adenosyl-L-methionine + 0.2467 L-arginine + 0.20083 L-asparagine + 0.20083 L-aspartate + 40.1102 ATP + 0.0030965 calcium(2+) + 0.0030965 Chloride + 0.010648 cardiolipin (tetraoctadecanoyl, n-C18:0) + 0.010648 cardiolipin (14-methyl-hexadecanoyl, anteiso-C17) + 0.010648 cardiolipin (15-methyl-hexadecanoyl, iso-C17) + 0.0030965 CoA + 0.0030965 Co2+ + 0.025011 core oligosaccharide lipid A + 0.084104 CTP + 0.0030965 Cu2+ + 0.076147 L-cysteine + 0.017367 dATP + 0.014676 dCTP + 0.014676 dGTP + DNA replication + 0.02504 dTDP-L-rhamnose + 0.017367 dTTP + 0.0030965 FAD + 0.0030965 Fe2+ + 0.0030965 Fe3+ + 0.21909 L-glutamine + 0.21909 L-glutamate + 0.50987 Glycine + 0.0030965 Reduced glutathione + 0.13541 GTP + 35.5403 H2O + 0.079264 L-histidine + 0.2418 L-isoleucine + 0.0030965 potassium + 0.02504 KDO(2)-lipid IV(A) with laurate + 0.37539 L-leucine + 0.28544 L-lysine + 0.1278 L-methionine + 0.0030965 magnesium + 0.0030965 Mn2+ + 0.0030965 Menaquinone 8 + 0.0030965 NAD+ + 0.0030965 NADP+ + 0.010648 phosphatidylethanolamine (dioctadecanoyl, n-C18:0) + 0.010648 Phosphatidylethanolamine (14-methyl-hexadecanoyl, anteiso-C17) + 0.010648 Phosphatidylethanolamine (15-methyl-hexadecanoyl, iso-C17) + 0.010648 Phosphatidylglycerol (dioctadecanoyl, n-C18:0) + 0.010648 Phosphatidylglycerol (14-methyl-hexadecanoyl, anteiso-C17) + 0.010648 Phosphatidylglycerol (15-methyl-hexadecanoyl, iso-C17) + 0.15452 L-phenylalanine + 0.0030965 Protoheme + 0.18435 L-proline + Protein biosynthesis + 0.0030965 Putrescine + 0.0030965 Pyridoxal 5-phosphate + 0.0030965 Ubiquinone-8 + 0.0030965 Riboflavin + RNA transcription + 0.17946 L-serine + 0.0030965 Siroheme + 0.0030965 sulfate + 0.0030965 Spermidine + 0.0030965 5,6,7,8-Tetrahydrofolate + 0.0030965 Thiamine diphosphate + 0.21107 L-threonine + 0.047202 L-tryptophan + 0.12068 L-tyrosine + 0.025011 Undecaprenyl diphosphate + 0.090832 UTP + 0.35223 L-valine + 0.0030965 Zinc -> 0.025011 Peptidoglycan polymer (n-1 subunits) + 40 ADP + 0.0030965 apoprotein + Produced biomass + 0.0030965 Cobinamide + 0.0030965 5,6-Dimethylbenzimidazole + 40 H+ + 39.9969 phosphate + 0.4846 Diphosphate in the cytosol. bio1, no gene assigned.